1,6-anhydro-N-acetylmuramate degradation in Pseudohoeflea suaedae

Class: Amino-sugar metabolism. Proteins placed by automatic annotation (unreviewed entries).

Member: anhydro-N-acetylmuramic acid kinase (EC 2.7.1.170). Genes: anmK (E2A64_13475, A0A4R5PKN2)
  1,6-anhydro-N-acetyl-beta-muramate + ATP + H2O = N-acetyl-D-muramate 6-phosphate + ADP + H(+) [RHEA:24952]
